AGORA2 Salmonella enterica subsp enterica serovar Typhimurium ATCC 14028: Unassigned
Organism: Salmonella enterica subsp enterica serovar Typhimurium ATCC 14028
6 reactions and 15 genes.

reaction | equation | compartment | EC | gene rule | PMID
OAADC: Oxaloacetate Decarboxylase | H+ + Oxaloacetate → CO2 + Pyruvate | cytosol | 1.1.1.38, 1.1.1.40, 4.1.1.-, 4.1.1.3 | (Salmonella_enterica_subsp_enterica_serovar_Typhimurium_ATCC_14028.fna.RAST.CDS.4052 or Salmonella_enterica_subsp_enterica_serovar_Typhimurium_ATCC_14028.fna.RAST.CDS.3313 or Salmonella_enterica_subsp_enterica_serovar_Typhimurium_ATCC_14028.fna.RAST.CDS.515) or (Salmonella_enterica_subsp_enterica_serovar_Typhimurium_ATCC_14028.fna.RAST.CDS.4053 or Salmonella_enterica_subsp_enterica_serovar_Typhimurium_ATCC_14028.fna.RAST.CDS.516 or Salmonella_enterica_subsp_enterica_serovar_Typhimurium_ATCC_14028.fna.RAST.CDS.3312) or (Salmonella_enterica_subsp_enterica_serovar_Typhimurium_ATCC_14028.fna.RAST.CDS.3311 or Salmonella_enterica_subsp_enterica_serovar_Typhimurium_ATCC_14028.fna.RAST.CDS.517 or Salmonella_enterica_subsp_enterica_serovar_Typhimurium_ATCC_14028.fna.RAST.CDS.4054) | -
r0318i: Propanoate:CoA ligase (AMP-forming) irreversible | ATP + H+ + Propionate → Propinol adenylate + Diphosphate | cytosol | - | Salmonella_enterica_subsp_enterica_serovar_Typhimurium_ATCC_14028.fna.RAST.CDS.4451 | -
r0220: Propinol Adenylate:Coa Ligase (AMP-Forming) Ec:6.2.1.17 Ec:6.2.1.1 | Propinol adenylate + CoA ⇌ AMP + H+ + Propanoyl-CoA | cytosol | 6.2.1.17 | Salmonella_enterica_subsp_enterica_serovar_Typhimurium_ATCC_14028.fna.RAST.CDS.4451 | -
r0339: ATP:(R)-Glycerate 3-Phosphotransferase Ec:2.7.1.31 | ATP + D-glycerate → 3-Phospho-D-glycerate + ADP + H+ | cytosol | 2.7.1.31 | Salmonella_enterica_subsp_enterica_serovar_Typhimurium_ATCC_14028.fna.RAST.CDS.937 or Salmonella_enterica_subsp_enterica_serovar_Typhimurium_ATCC_14028.fna.RAST.CDS.3555 or Salmonella_enterica_subsp_enterica_serovar_Typhimurium_ATCC_14028.fna.RAST.CDS.2684 | -
r0422: Isocitrate:NADP+ Oxidoreductase (Decarboxylating) Ec:1.1.1.42 | Isocitrate + NADP+ ⇌ oxalatosuccinate(3-) + H+ + NADPH | cytosol | 1.1.1.42 | Salmonella_enterica_subsp_enterica_serovar_Typhimurium_ATCC_14028.fna.RAST.CDS.2852 or Salmonella_enterica_subsp_enterica_serovar_Typhimurium_ATCC_14028.fna.RAST.CDS.1306 | -
r0082: Oxalosuccinate:NADP+ Oxidoreductase (Decarboxylating) Ec:1.1.1.42 | oxalatosuccinate(3-) + H+ → 2-Oxoglutarate + CO2 | cytosol | 1.1.1.42 | Salmonella_enterica_subsp_enterica_serovar_Typhimurium_ATCC_14028.fna.RAST.CDS.2852 or Salmonella_enterica_subsp_enterica_serovar_Typhimurium_ATCC_14028.fna.RAST.CDS.1306 | -